Organism: Pseudomonas prosekii. Proteins placed by automatic annotation (unreviewed entries).

Sub-pathway: (S)-dihydroorotate from bicarbonate
Step 1 of 3: carbamoyl-phosphate synthase (glutamine-hydrolyzing) (EC 6.3.5.5); glutaminase (EC 3.5.1.2). Genes: carA (CS078_13470, A0A3L8CLL4)
  hydrogencarbonate + L-glutamine + 2 ATP + H2O = carbamoyl phosphate + L-glutamate + 2 ADP + phosphate + 2 H(+) [RHEA:18633]
  L-glutamine + H2O = L-glutamate + NH4(+) [RHEA:15889]
Step 1 of 3: carbamoyl-phosphate synthase (glutamine-hydrolyzing) (EC 6.3.5.5); carbamoyl-phosphate synthase (ammonia) (EC 6.3.4.16). Genes: carB (CS078_13475, A0A3L8CLR3)
  hydrogencarbonate + L-glutamine + 2 ATP + H2O = carbamoyl phosphate + L-glutamate + 2 ADP + phosphate + 2 H(+) [RHEA:18633]
  hydrogencarbonate + NH4(+) + 2 ATP = carbamoyl phosphate + 2 ADP + phosphate + 2 H(+) [RHEA:18029]
Step 2 of 3: aspartate carbamoyltransferase (EC 2.1.3.2). Genes: pyrB (CS078_02765, A0A1H1XEZ1)
  carbamoyl phosphate + L-aspartate = N-carbamoyl-L-aspartate + phosphate + H(+) [RHEA:20013]
Step 3 of 3: dihydroorotase (EC 3.5.2.3). Genes: pyrC (CS078_09800, A0A1H1ZPR8)
  (S)-dihydroorotate + H2O = N-carbamoyl-L-aspartate + H(+) [RHEA:24296]

Sub-pathway: orotate from (S)-dihydroorotate (quinone route)
Step 1 of 1: dihydroorotate dehydrogenase (quinone) (EC 1.3.5.2). Genes: pyrD (CS078_23755, A0A1H1PJ00)
  (S)-dihydroorotate + a quinone = orotate + a quinol [RHEA:30187]

Sub-pathway: UMP from orotate
Step 1 of 2: orotate phosphoribosyltransferase (EC 2.4.2.10). Genes: pyrE (CS078_01540, A0A3L8CR36)
  orotidine 5'-phosphate + diphosphate = orotate + 5-phospho-alpha-D-ribose 1-diphosphate [RHEA:10380]
Step 2 of 2: orotidine-5'-phosphate decarboxylase (EC 4.1.1.23). Genes: pyrF (CS078_16280, A0A2U2D8Q3)
  orotidine 5'-phosphate + H(+) = UMP + CO2 [RHEA:11596]

Pathway: UMP biosynthesis via de novo pathway (pyrimidine metabolism) in Pseudomonas prosekii.
